SRR22360824_bin.21 (ParkinsonLab/Chicken_microbiome): L-homocysteine biosynthesis
Organism: Candidatus Gallimonas gallistercoris
3 reactions and 3 genes.

- MTTL + O-Acetyl-L-homoserine => H+ + Acetate + L-Methionine in the cytosol. O-acetyl-L-homoserine:methanethiol 3-amino-3-carboxypropyltransferase (EC 2.5.1.49), encoded by k141_45573_7777_8859.
- O-Acetyl-L-homoserine + H2S => Acetate + Homocysteine in the cytosol. O-acetyl-L-homoserine:hydrogen sulfide S-(3-amino-3-carboxypropyl)transferase (EC 2.5.1.49), encoded by k141_203966_5464_3485.
- O-Acetyl-L-serine + H2S2O3 + trdrd => H+ + Acetate + L-Cysteine + Sulfite + trdox in the cytosol. O3-acetyl-L-serine:thiosulfate 2-amino-2-carboxyethyltransferase (reducing, L-cysteine-forming) (EC 2.5.1.47), encoded by k141_40304_6482_5022.